L-lysine biosynthesis via DAP pathway in Gilliamella apis

Class: Amino-acid biosynthesis. Proteins placed by automatic annotation (unreviewed entries).

Sub-pathway: (S)-tetrahydrodipicolinate from L-aspartate
Step 1 of 4: aspartate kinase (EC 2.7.2.4). Genes: DKK78_02870 (A0A2V4DMS1)
  L-aspartate + ATP = 4-phospho-L-aspartate + ADP [RHEA:23776]
Step 1 of 4: aspartate kinase (EC 2.7.2.4); homoserine dehydrogenase (EC 1.1.1.3). Genes: DKK78_02200 (A0A2V4DSV9)
  L-aspartate + ATP = 4-phospho-L-aspartate + ADP [RHEA:23776]
  L-homoserine + NADP(+) = L-aspartate 4-semialdehyde + NADPH + H(+) [RHEA:15761]
  L-homoserine + NAD(+) = L-aspartate 4-semialdehyde + NADH + H(+) [RHEA:15757]
Step 2 of 4: aspartate-semialdehyde dehydrogenase (EC 1.2.1.11). Genes: asd (DKK78_11690, A0A2V4DW62)
  L-aspartate 4-semialdehyde + phosphate + NADP(+) = 4-phospho-L-aspartate + NADPH + H(+) [RHEA:24284]
Step 3 of 4: 4-hydroxy-tetrahydrodipicolinate synthase (EC 4.3.3.7). Genes: dapA (DKK78_08070, A0A2V4DRQ4), dapA (DKK78_05605, A0A2V4DUG5)
  L-aspartate 4-semialdehyde + pyruvate = (2S,4S)-4-hydroxy-2,3,4,5-tetrahydrodipicolinate + H2O + H(+) [RHEA:34171]
Step 4 of 4: 4-hydroxy-tetrahydrodipicolinate reductase (EC 1.17.1.8). Genes: dapB (DKK78_05295, A0A2V4DTJ0)
  (S)-2,3,4,5-tetrahydrodipicolinate + NADP(+) + H2O = (2S,4S)-4-hydroxy-2,3,4,5-tetrahydrodipicolinate + NADPH + H(+) [RHEA:35331]
  (S)-2,3,4,5-tetrahydrodipicolinate + NAD(+) + H2O = (2S,4S)-4-hydroxy-2,3,4,5-tetrahydrodipicolinate + NADH + H(+) [RHEA:35323]

Sub-pathway: LL-2,6-diaminopimelate from (S)-tetrahydrodipicolinate (succinylase route)
Step 1 of 3: 2,3,4,5-tetrahydropyridine-2,6-dicarboxylate N-succinyltransferase (EC 2.3.1.117). Genes: dapD (DKK78_09035, A0A2V4DR59)
  (S)-2,3,4,5-tetrahydrodipicolinate + succinyl-CoA + H2O = (S)-2-succinylamino-6-oxoheptanedioate + CoA [RHEA:17325]
Step 3 of 3: succinyl-diaminopimelate desuccinylase (EC 3.5.1.18). Genes: dapE (DKK78_08035, A0A2V4DLE0)
  N-succinyl-(2S,6S)-2,6-diaminopimelate + H2O = (2S,6S)-2,6-diaminopimelate + succinate [RHEA:22608]

Sub-pathway: DL-2,6-diaminopimelate from LL-2,6-diaminopimelate
Step 1 of 1: diaminopimelate epimerase (EC 5.1.1.7). Genes: dapF (DKK78_08455, A0A2V4DQX8)
  (2S,6S)-2,6-diaminopimelate = meso-2,6-diaminopimelate [RHEA:15393]

Sub-pathway: L-lysine from DL-2,6-diaminopimelate
Step 1 of 1: diaminopimelate decarboxylase (EC 4.1.1.20). Genes: lysA (DKK78_08460, A0A2V4DM58)
  meso-2,6-diaminopimelate + H(+) = L-lysine + CO2 [RHEA:15101]
